Slit1
Organism: Rattus norvegicus (translated from human by orthology)
Evidence: text mining, prediction, high-throughput screens or automatic expansion of pathway diagrams; not curated as such by hand
Identifier: O88279
Protein name: Slit homolog 1 protein

Text-mined or predicted regulation:
- A6HID6 induces transcription of Slit1 [ExTRI; PMID 20454457]
- A6HM52 induces transcription of Slit1 [GEREDB; PMID 17376983]
- A6I1X6 induces transcription of Slit1 [ExTRI; PMID 20454457]
- A6J1K2 induces transcription of Slit1 [ExTRI; PMID 20454457]
- A6JUY4 induces transcription of Slit1 [ExTRI, GEREDB; PMID 12571096]
- Nkx2-2 induces transcription of Slit1 [GEREDB; PMID 19258013]
- Pax6 (Paired box protein Pax-6) induces transcription of Slit1 [GEREDB; PMID 19258013]
- Transcription factors without a cited paper, each regulates transcription of Slit1: A0A8I5ZMQ8 [PAZAR, ReMap, DoRothEA confidence B]; A0A8I5ZY95, A0A8I6ADX8, A6HC66, A6HL66, A6I0N3, Ascl1, Hsf1, Prdm14, Terf2, Zfp263, Znf143 [ReMap, DoRothEA confidence D]; Egr1, Esr1, Fos, Gata2, Gata3, Hnf4a, Mitf, Tfap2c, Tp53 [PAZAR, DoRothEA confidence D]